Succinyl-CoA degradation in Aureobasidium subglaciale EXF-2481

Class: Ketone metabolism. Proteins placed by automatic annotation (unreviewed entries).

Sub-pathway: acetoacetyl-CoA from succinyl-CoA
Step 1 of 1: 3-oxoacid CoA-transferase (EC 2.8.3.5). Genes: AUEXF2481DRAFT_4392 (A0A074YJC8), AUEXF2481DRAFT_192293 (A0A074YU76), AUEXF2481DRAFT_62082 (A0A074ZL69)
  a 3-oxo acid + succinyl-CoA = a 3-oxoacyl-CoA + succinate [RHEA:24564]
